A KEGG organism pathway
Organism: Methanohalophilus portucalensis (Prokaryotes > Archaea > Methanobacteriota > Methanohalophilus)
Projected from a reference pathway through KEGG orthologs, so not all of it need apply to this organism.

Reaction sequence 1 (genes listed for only part of it)
Step 1: 3-Methyl-2-oxobutanoic acid => 2-Dehydropantoate. Reaction R01226. No gene is listed for this step.
Step 2: 2-Dehydropantoate <=> (R)-Pantoate. Reaction R02472. No gene is listed for this step.
Step 3: (R)-Pantoate => (R)-4-Phosphopantoate. ATP + (R)-Pantoate <=> ADP + (R)-4-Phosphopantoate (R09378, EC 2.7.1.169). Catalysed by pantoate kinase: BKM01_07570.
Step 4: (R)-4-Phosphopantoate => D-4'-Phosphopantothenate. ATP + (R)-4-Phosphopantoate + beta-Alanine <=> AMP + Diphosphate + D-4'-Phosphopantothenate (R09379, EC 6.3.2.36). Catalysed by 4-phosphopantoate---beta-alanine ligase: BKM01_07585.
Step 5: D-4'-Phosphopantothenate => (R)-4'-Phosphopantothenoyl-L-cysteine. CTP + D-4'-Phosphopantothenate + L-Cysteine <=> CMP + Diphosphate + (R)-4'-Phosphopantothenoyl-L-cysteine (R04231, EC 6.3.2.5). Catalysed by phosphopantothenoylcysteine decarboxylase / phosphopantothenate---cysteine ligase: BKM01_07565.
Step 6: (R)-4'-Phosphopantothenoyl-L-cysteine => Pantetheine 4'-phosphate. (R)-4'-Phosphopantothenoyl-L-cysteine <=> Pantetheine 4'-phosphate + CO2 (R03269, EC 4.1.1.36). Catalysed by phosphopantothenoylcysteine decarboxylase / phosphopantothenate---cysteine ligase: BKM01_07565.
Step 7: Pantetheine 4'-phosphate <=> Dephospho-CoA. ATP + Pantetheine 4'-phosphate <=> Diphosphate + Dephospho-CoA (R03035, EC 2.7.7.3). Catalysed by pantetheine-phosphate adenylyltransferase: BKM01_06065.
Step 8: Dephospho-CoA => CoA. GTP + Dephospho-CoA <=> GDP + CoA (R12608, EC 2.7.1.237). Catalysed by GTP-dependent dephospho-CoA kinase: BKM01_07445.

Further reactions
- L-Valine <=> 3-Methyl-2-oxobutanoic acid. L-Valine + 2-Oxoglutarate <=> 3-Methyl-2-oxobutanoic acid + L-Glutamate (R01214, EC 2.6.1.42). Catalysed by branched-chain amino acid aminotransferase: BKM01_00560.
- L-Aspartate => beta-Alanine. L-Aspartate <=> beta-Alanine + CO2 (R00489, EC 4.1.1.11). Catalysed by tyrosine decarboxylase / aspartate 1-decarboxylase: BKM01_10435.
- Pyruvate => (S)-2-Acetolactate. (S)-2-Acetolactate + CO2 <=> 2 Pyruvate (R00226, EC 2.2.1.6). Catalysed by acetolactate synthase I/II/III large subunit: BKM01_08720, BKM01_09240; acetolactate synthase I/III small subunit: BKM01_09245.
- (S)-2-Acetolactate => (R)-2,3-Dihydroxy-3-methylbutanoate. (R)-2,3-Dihydroxy-3-methylbutanoate + NADP+ <=> (S)-2-Acetolactate + NADPH + H+ (R04439, EC 1.1.1.86). Catalysed by ketol-acid reductoisomerase: BKM01_09250.
- (R)-2,3-Dihydroxy-3-methylbutanoate => 3-Methyl-2-oxobutanoic acid. (R)-2,3-Dihydroxy-3-methylbutanoate <=> 3-Methyl-2-oxobutanoic acid + H2O (R04441, EC 4.2.1.9). Catalysed by dihydroxy-acid dehydratase: BKM01_06975.

This pathway is Pantothenate and CoA biosynthesis - Methanohalophilus portucalensis.
KEGG pathway mpot00770
Class: Metabolism > Metabolism of cofactors and vitamins

Modules complete in this genome
- Valine/isoleucine biosynthesis, pyruvate => valine / 2-oxobutanoate => isoleucine (M00019)
